Organism: Rattus norvegicus (translated from human by orthology)
Modification: phosphorylation

Substrates and sites (the sources may list a subunit or partner of the modifying enzyme):
App: Thr668 [SIGNOR; PMID 15178331]; Thr743 [SIGNOR; PMID 15178331]

Enzyme: Cdk5rap2
Protein name: CDK5 regulatory subunit-associated protein 2